CTP biosynthesis via salvage pathway in Cryptosporidium ubiquitum

Class: Pyrimidine metabolism. Proteins placed by automatic annotation (unreviewed entries).

Sub-pathway: CTP from cytidine
Step 1 of 3: uridine/cytidine kinase (EC 2.7.1.48). Genes: cubi_03506 (A0A1J4ML09)
  uridine + ATP = UMP + ADP + H(+) [RHEA:16825]
  cytidine + ATP = CMP + ADP + H(+) [RHEA:24674]
